MapMan bin: Lipid metabolism > glycerolipid biosynthesis > phosphatidylglycerol > phosphatidylglycerophosphate synthase (PGPS)
Species: Oryza sativa Kitaake
Database: MapMan bin assignment (PLAZA 5.0)
Identifier: 5.2.7.2
Parent bin: Lipid metabolism > glycerolipid biosynthesis > phosphatidylglycerol

Genes assigned to this bin (1):
- OsKitaake03g134800
